Pathway: Protein export - Burkholderia pseudomallei 1710b
KEGG pathway bpm03060
Organism: Burkholderia pseudomallei 1710b (Prokaryotes > Bacteria > Betaproteobacteria > Burkholderia)
The steps and any description are KEGG's general ones. This genome's genes are matched to them by orthology.
Class: Genetic Information Processing > Folding, sorting and degradation

## Genes
* secY (BURPS1710b_3756): preprotein translocase SecY subunit [K03076]
* secE (BURPS1710b_3792): preprotein translocase, SecE subunit [K03073]
* BURPS1710b_1433: Preprotein translocase SecG subunit, putative [K03075]
* secD (BURPS1710b_3373): protein-export membrane protein SecD [K03072]
* secF (BURPS1710b_3374): protein-export membrane protein SecF [K03074]
* BURPS1710b_3372: preprotein translocase, YajC subunit [K03210]
* BURPS1710b_0304: inner membrane protein, 60 kDa [K03217]
* secA (BURPS1710b_3535): preprotein translocase, SecA subunit [K03070; EC 7.4.2.8]
* secB (BURPS1710b_0665): protein-export protein SecB [K03071]
* ffh (BURPS1710b_3515): signal recognition particle protein [K03106; EC 3.6.5.4]
* ftsY (BURPS1710b_0746): signal recognition particle-docking protein FtsY [K03110]
* tatA (BURPS1710b_3682): TatA [K03116]
* tatB (BURPS1710b_3681): Sec-independent protein translocase protein TatB [K03117]
* tatC (BURPS1710b_3680): Sec-independent protein translocase TatC [K03118]
* lepB (BURPS1710b_2896): signal peptidase I [K03100; EC 3.4.21.89]
* lspA (BURPS1710b_1121): signal peptidase II [K03101; EC 3.4.23.36]
